Pathway: Pantothenate and CoA biosynthesis - Streptomyces yunnanensis
KEGG pathway syun00770
Organism: Streptomyces yunnanensis (Prokaryotes > Bacteria > Actinomycetota > Streptomyces)
Genes are placed on KEGG's reference pathway by orthology. The organism may not use every step.
Class: Metabolism > Metabolism of cofactors and vitamins

[Coenzyme A biosynthesis, pantothenate => CoA (module M00120, complete in this genome)]
(1) Pantothenate => D-4'-Phosphopantothenate. ATP + Pantothenate <=> ADP + D-4'-Phosphopantothenate (R03018, EC 2.7.1.33). Catalysed by type I pantothenate kinase: coaA (MOV08_23865); type III pantothenate kinase: MOV08_18955.
(2) D-4'-Phosphopantothenate => (R)-4'-Phosphopantothenoyl-L-cysteine. CTP + D-4'-Phosphopantothenate + L-Cysteine <=> CMP + Diphosphate + (R)-4'-Phosphopantothenoyl-L-cysteine (R04231, EC 6.3.2.5). Catalysed by phosphopantothenoylcysteine decarboxylase / phosphopantothenate---cysteine ligase: coaBC (MOV08_33440).
(3) (R)-4'-Phosphopantothenoyl-L-cysteine => Pantetheine 4'-phosphate. (R)-4'-Phosphopantothenoyl-L-cysteine <=> Pantetheine 4'-phosphate + CO2 (R03269, EC 4.1.1.36). Catalysed by phosphopantothenoylcysteine decarboxylase / phosphopantothenate---cysteine ligase: coaBC.
(4) Pantetheine 4'-phosphate <=> Dephospho-CoA. ATP + Pantetheine 4'-phosphate <=> Diphosphate + Dephospho-CoA (R03035, EC 2.7.7.3). Catalysed by pantetheine-phosphate adenylyltransferase: coaD (MOV08_13600).
(5) Dephospho-CoA => CoA. ATP + Dephospho-CoA <=> ADP + CoA (R00130, EC 2.7.1.24). Catalysed by dephospho-CoA kinase: coaE (MOV08_30460).

[Pantothenate biosynthesis, valine/L-aspartate => pantothenate (module M00119, partly present)]
(1) L-Valine <=> 3-Methyl-2-oxobutanoic acid. L-Valine + 2-Oxoglutarate <=> 3-Methyl-2-oxobutanoic acid + L-Glutamate (R01214, EC 2.6.1.42). Catalysed by branched-chain amino acid aminotransferase: MOV08_12430, MOV08_13845, MOV08_33085.
(2) 3-Methyl-2-oxobutanoic acid => 2-Dehydropantoate. 5,10-Methylenetetrahydrofolate + 3-Methyl-2-oxobutanoic acid + H2O <=> Tetrahydrofolate + 2-Dehydropantoate (R01226, EC 2.1.2.11). Catalysed by 3-methyl-2-oxobutanoate hydroxymethyltransferase: panB (MOV08_29170).
(3) 2-Dehydropantoate <=> (R)-Pantoate. (R)-Pantoate + NADP+ <=> 2-Dehydropantoate + NADPH + H+ (R02472, EC 1.1.1.169). Catalysed by 2-dehydropantoate 2-reductase: MOV08_37345.
(4) New starting compound: L-Aspartate => beta-Alanine. Reaction R00489. No gene is listed for this step.
(5) (R)-Pantoate + beta-Alanine => Pantothenate. ATP + (R)-Pantoate + beta-Alanine <=> AMP + Diphosphate + Pantothenate (R02473, EC 6.3.2.1). Catalysed by pantoate--beta-alanine ligase: panC (MOV08_18970).

[Further reactions]
3-Aminopropanal => beta-Alanine. 3-Aminopropanal + NAD+ + H2O <=> beta-Alanine + NADH + H+ (R00904, EC 1.2.1.3). Catalysed by aldehyde dehydrogenase (NAD+): MOV08_00995, MOV08_02785, MOV08_16720, MOV08_19200, MOV08_28745, MOV08_31820.
CoA + Apo-[acyl-carrier protein] => Acyl-carrier protein + Adenosine 3',5'-bisphosphate. CoA + Apo-[acyl-carrier protein] <=> Adenosine 3',5'-bisphosphate + Acyl-carrier protein (R01625, EC 2.7.8.7). Catalysed by holo-[acyl-carrier protein] synthase: MOV08_23880; enterobactin synthetase component D / holo-[acyl-carrier protein] synthase: MOV08_03345, MOV08_11585.
Acyl-carrier protein => Pantetheine 4'-phosphate + Apo-[acyl-carrier protein]. Acyl-carrier protein + H2O <=> Pantetheine 4'-phosphate + Apo-[acyl-carrier protein] (R01623, EC 3.1.4.14). Catalysed by [acyl-carrier-protein] phosphodiesterase: MOV08_11580.
Pyruvate => (S)-2-Acetolactate. (S)-2-Acetolactate + CO2 <=> 2 Pyruvate (R00226, EC 2.2.1.6). Catalysed by acetolactate synthase I/II/III large subunit: MOV08_13905; acetolactate synthase I/III small subunit: ilvN (MOV08_13900).
(S)-2-Acetolactate => (R)-2,3-Dihydroxy-3-methylbutanoate. (R)-2,3-Dihydroxy-3-methylbutanoate + NADP+ <=> (S)-2-Acetolactate + NADPH + H+ (R04439, EC 1.1.1.86). Catalysed by ketol-acid reductoisomerase: ilvC (MOV08_13895).
(R)-2,3-Dihydroxy-3-methylbutanoate => 3-Methyl-2-oxobutanoic acid. (R)-2,3-Dihydroxy-3-methylbutanoate <=> 3-Methyl-2-oxobutanoic acid + H2O (R04441, EC 4.2.1.9). Catalysed by dihydroxy-acid dehydratase: ilvD (MOV08_18805).
5,6-Dihydrouracil => 3-Ureidopropionate. 5,6-Dihydrouracil + H2O <=> 3-Ureidopropionate (R02269, EC 3.5.2.2). Catalysed by dihydropyrimidinase: hydA (MOV08_10655).
3-Ureidopropionate => beta-Alanine. 3-Ureidopropionate + H2O <=> beta-Alanine + CO2 + Ammonia (R00905, EC 3.5.1.6). Catalysed by beta-ureidopropionase: MOV08_10675; beta-ureidopropionase / N-carbamoyl-L-amino-acid hydrolase: MOV08_25315.
Pantetheine => Pantetheine 4'-phosphate. ATP + Pantetheine <=> ADP + Pantetheine 4'-phosphate (R02971, EC 2.7.1.33). Catalysed by type I pantothenate kinase: coaA; type III pantothenate kinase: MOV08_18955.
N-((R)-Pantothenoyl)-L-cysteine => (R)-4'-Phosphopantothenoyl-L-cysteine. ATP + N-((R)-Pantothenoyl)-L-cysteine <=> ADP + (R)-4'-Phosphopantothenoyl-L-cysteine (R04391, EC 2.7.1.33). Catalysed by type I pantothenate kinase: coaA; type III pantothenate kinase: MOV08_18955.

[Other genes on the map]
/: holo-[acyl-carrier protein] synthase [EC:6.3.2.14 2.7.8.7]

[Modules complete in this genome]
Valine/isoleucine biosynthesis, pyruvate => valine / 2-oxobutanoate => isoleucine (M00019)
Coenzyme A biosynthesis, pantothenate => CoA (M00120)
